N(7)-methylguanine-tRNA biosynthesis in Leptospira harrisiae

Class: tRNA modification. Proteins placed by automatic annotation (unreviewed entries).

Member: tRNA (guanine(46)-N(7))-methyltransferase (EC 2.1.1.33). Genes: trmB (CH364_17815, A0A2N0AFZ7)
  guanosine(46) in tRNA + S-adenosyl-L-methionine = N(7)-methylguanosine(46) in tRNA + S-adenosyl-L-homocysteine [RHEA:42708]
